DTTP biosynthesis in Lactobacillus amylolyticus DSM 11664

Class: Pyrimidine metabolism. Proteins placed by automatic annotation (unreviewed entries).

Member: thymidylate synthase (EC 2.1.1.45). Genes: thyA (HMPREF0493_1167, D4YUF6)
  dUMP + (6R)-5,10-methylene-5,6,7,8-tetrahydrofolate = 7,8-dihydrofolate + dTMP [RHEA:12104]
